Galactose metabolism in Niallia circulans

Class: Carbohydrate metabolism. Proteins placed by automatic annotation (unreviewed entries).

Member: galactokinase (EC 2.7.1.6). Genes: galK (ABW02_12165, A0A0J1IJK0)
  alpha-D-galactose + ATP = alpha-D-galactose 1-phosphate + ADP + H(+) [RHEA:13553]
Member: UDP-glucose--hexose-1-phosphate uridylyltransferase (EC 2.7.7.12). Genes: galT (ABW02_12155, A0A0J1LB12)
  alpha-D-galactose 1-phosphate + UDP-alpha-D-glucose = alpha-D-glucose 1-phosphate + UDP-alpha-D-galactose [RHEA:13989]
Member: UDP-glucose 4-epimerase (EC 5.1.3.2). Genes: ABW02_18005 (A0A0J1IE80), ABW02_12160 (A0A0J1IJJ1)
  UDP-alpha-D-glucose = UDP-alpha-D-galactose [RHEA:22168]
